EMBL GEMs Catenovulum maritimum Q1: Fatty Acid Metabolism
Organism: Catenovulum maritimum Q1
6 reactions and 5 genes.
The model file names no subsystems; reactions are grouped by the subsystem or pathway that their identifiers have in BiGG, VMH, KEGG or MetaCyc, so a group may be only a fragment of its pathway.

- H+ + Nicotinamide adenine dinucleotide phosphate - reduced + O2 + Palmitoyl-CoA (n-C16:0CoA) => 2 H2O + Hexadecenoyl-CoA (n-C16:1CoA) + Nicotinamide adenine dinucleotide phosphate in the cytosol. Palmitoyl CoA desaturase  n C160CoA   n C161CoA (EC 1.14.19.1), encoded by WP_048692615.1.
- H+ + Nicotinamide adenine dinucleotide phosphate - reduced + O2 + Stearoyl-CoA (n-C18:0CoA) => 2 H2O + Nicotinamide adenine dinucleotide phosphate + Octadecenoyl-CoA (n-C18:1CoA) in the cytosol. Stearoyl CoA desaturase  n C180CoA   n C181CoA (EC 1.14.19.1), encoded by WP_048692615.1.
- ATP + 7 Coenzyme A + 6 Flavin adenine dinucleotide oxidized + 6 H2O + 6 Nicotinamide adenine dinucleotide + Tetradecanoate (n-C14:0) => 7 Acetyl-CoA + AMP + 6 Flavin adenine dinucleotide reduced + 6 H+ + 6 Nicotinamide adenine dinucleotide - reduced + Diphosphate in the cytosol. Fatty acid oxidation (tetradecanoate), encoded by WP_048691988.1 and WP_048692149.1 and WP_048695104.1 and WP_048695107.1.
- ATP + 8 Coenzyme A + 7 Flavin adenine dinucleotide oxidized + 7 H2O + Hexadecanoate (n-C16:0) + 7 Nicotinamide adenine dinucleotide => 8 Acetyl-CoA + AMP + 7 Flavin adenine dinucleotide reduced + 7 H+ + 7 Nicotinamide adenine dinucleotide - reduced + Diphosphate in the cytosol. Fatty acid oxidation (n-C16:0), encoded by WP_048691988.1 and WP_048692149.1 and WP_048695104.1 and WP_048695107.1.
- ATP + 9 Coenzyme A + 8 Flavin adenine dinucleotide oxidized + 8 H2O + 8 Nicotinamide adenine dinucleotide + Octadecanoate (n-C18:0) => 9 Acetyl-CoA + AMP + 8 Flavin adenine dinucleotide reduced + 8 H+ + 8 Nicotinamide adenine dinucleotide - reduced + Diphosphate in the cytosol. Fatty acid oxidation (octadecanoate), encoded by WP_048691988.1 and WP_048692149.1 and WP_048695104.1 and WP_048695107.1.
- H2O + Phosphatidyl 1D myo inositol => 1,2-Diacyl-sn-glycerol (dihexadecanoyl, n-C16:0) + H+ + 1D-myo-Inositol 1-phosphate in the cytosol. PLCD, no gene assigned.